Rhizobium leguminosarum I10

Carbohydrate-active enzymes of this genome, by CAZy family (locus or protein name [GenBank protein]).
Taxonomy ID: 384
Lineage: cellular organisms; Bacteria; Pseudomonadati; Pseudomonadota; Alphaproteobacteria; Hyphomicrobiales; Rhizobiaceae; Rhizobium/Agrobacterium group; Rhizobium
Glycoside Hydrolases (GH) in 86 proteins; GlycosylTransferases (GT) in 68 proteins; Polysaccharide Lyases (PL) in 2 proteins; Carbohydrate Esterases (CE) in 6 proteins; Carbohydrate-Binding Modules (CBM) in 9 proteins

GH1
  ACS83F_31720 [XYR14907.1]
GH2
  ACS83F_32130 [XYR14987.1]
  ACS83F_25050 [XYR13661.1]
  ACS83F_34050 [XYR15342.1]
  ACS83F_13660 [XYR18309.1]
GH3
  ACS83F_21795 (NagZ) [XYR13062.1]
  ACS83F_00450 [XYR15909.1]
  ACS83F_06250 [XYR16974.1]
  ACS83F_33485 [XYR15237.1]
  ACS83F_02515 [XYR16281.1]
GH4
  ACS83F_08025 [XYR17307.1]
  ACS83F_08000 [XYR17302.1]
  ACS83F_03185 [XYR16404.1]
GH5
  ACS83F_36000 [XYR15697.1]
  ACS83F_17640 [XYR19048.1]
GH8
  ACS83F_19805 [XYR12699.1]
GH10
  ACS83F_29375 [XYR14476.1]
GH13
  ACS83F_15030 (BglA) [XYR18565.1]
  ACS83F_28870 (BglA) [XYR14381.1]
  ACS83F_04535 (TreS) [XYR16654.1]
  ACS83F_23160 [XYR13306.1]
  ACS83F_07295 (TreY) [XYR17172.1]
GH15
  ACS83F_25830 [XYR13809.1]
  ACS83F_02125 [XYR16206.1]
GH16
  ACS83F_30245 [XYR14638.1]
GH19
  ACS83F_18555 [XYR12461.1]
  ACS83F_21585 [XYR13026.1]
GH20
  ACS83F_06655 [XYR17050.1]
  ACS83F_32000 [XYR14961.1]
GH23
  ACS83F_21245 [XYR12961.1]
  ACS83F_27655 [XYR14151.1]
  ACS83F_27680 [XYR14156.1]
  ACS83F_19040 [XYR12553.1]
GH24
  ACS83F_17485 [XYR19021.1]
GH25
  ACS83F_27700 [XYR14160.1]
  ACS83F_23940 [XYR13449.1]
  ACS83F_19265 [XYR12596.1]
GH26
  ACS83F_08325 [XYR19229.1]
  ACS83F_35190 [XYR15548.1]
GH28
  ACS83F_04625 (PglB) [XYR16671.1]
GH29
  ACS83F_04675 [XYR16680.1]
  ACS83F_09260 [XYR17522.1]
GH32
  ACS83F_08295 [XYR17348.1]
GH33
  ACS83F_08890 [XYR17451.1]
GH38
  ACS83F_02505 [XYR16279.1]
GH39
  ACS83F_33160 [XYR15175.1]
  ACS83F_09300 [XYR17530.1]
GH42
  ACS83F_26650 [XYR13964.1]
GH43+CBM91
  ACS83F_25030 [XYR13657.1]
GH51
  ACS83F_05530 (ArfA) [XYR16841.1]
GH63
  ACS83F_03085 [XYR16386.1]
GH77
  ACS83F_04475 (MalQ) [XYR16645.1]
GH78
  ACS83F_09195 [XYR17509.1]
GH88
  ACS83F_04745 [XYR16694.1]
GH94
  ACS83F_32295 [XYR15020.1]
  ACS83F_06700 [XYR17058.1]
GH102
  ACS83F_34825 (MltA) [XYR15484.1]
GH103
  ACS83F_35455 [XYR15597.1]
  ACS83F_34650 [XYR15452.1]
  ACS83F_27705 [XYR14161.1]
  ACS83F_31260 [XYR14824.1]
GH105
  ACS83F_04630 (BglB) [XYR16672.1]
GH106
  ACS83F_00490 [XYR15917.1]
GH127
  ACS83F_09225 [XYR17515.1]
  ACS83F_32940 [XYR15135.1]
GH141
  ACS83F_08535 [XYR17386.1]
GH144
  ACS83F_33990 [XYR15330.1]
  ACS83F_32300 [XYR15021.1]
GH154
  ACS83F_04765 [XYR16698.1]
  ACS83F_35205 [XYR15551.1]
GHnc
  ACS83F_23155 [XYR13305.1]
  ACS83F_14920 [XYR19274.1]
  ACS83F_26230 [XYR13885.1]
  ACS83F_02030 [XYR16187.1]
  ACS83F_29455 [XYR14491.1]
  ACS83F_14055 [XYR18380.1]
  ACS83F_26225 [XYR13884.1]
GHnc+GH13
  ACS83F_04540 [XYR16655.1]
GT1
  ACS83F_29430 (fragment) [XYR14486.1]
  ACS83F_07425 [XYR17198.1]
  ACS83F_07435 [XYR17200.1]
  ACS83F_29435 [XYR14487.1]
GT2
  ACS83F_11850 (NodC) [XYR17993.1]
  ACS83F_10245 [XYR17708.1]
  ACS83F_08560 [XYR17390.1]
  ACS83F_29305 [XYR14462.1]
  ACS83F_15275 [XYR18612.1]
  ACS83F_18870 [XYR12520.1]
  ACS83F_08330 [XYR17352.1]
  ACS83F_36260 [XYR15747.1]
  ACS83F_17605 [XYR19297.1]
  ACS83F_29415 [XYR14483.1]
  ACS83F_35180 [XYR15546.1]
  ACS83F_29420 [XYR14484.1]
  ACS83F_29315 [XYR14464.1]
  ACS83F_19795 (BcsA) [XYR12697.1]
  ACS83F_29410 [XYR14482.1]
  ACS83F_08525 [XYR17384.1]
  ACS83F_35120 [XYR15535.1]
  ACS83F_17630 [XYR19046.1]
  ACS83F_29295 [XYR14460.1]
GT2+CEnc
  ACS83F_29300 [XYR14461.1]
GT4
  ACS83F_30255 [XYR14640.1]
  ACS83F_28920 [XYR14391.1]
  ACS83F_07550 [XYR17218.1]
  ACS83F_07430 [XYR17199.1]
  ACS83F_14555 [XYR18472.1]
  ACS83F_30260 [XYR14641.1]
  ACS83F_34035 [XYR15339.1]
  ACS83F_08515 [XYR17382.1]
  ACS83F_28270 [XYR14267.1]
  ACS83F_17610 [XYR19042.1]
  ACS83F_29380 [XYR14477.1]
  ACS83F_08520 [XYR17383.1]
  ACS83F_34045 [XYR15341.1]
  ACS83F_19890 [XYR12713.1]
GT5
  ACS83F_31465 (GlgA) [XYR14860.1]
GT8
  ACS83F_30300 [XYR14649.1]
  ACS83F_30710 [XYR14719.1]
  ACS83F_28355 [XYR14284.1]
GT19
  ACS83F_22400 (LpxB) [XYR13165.1]
GT20
  ACS83F_08430 (OtsA) [XYR17367.1]
GT25
  ACS83F_16885 [XYR18911.1]
GT26
  ACS83F_14995 [XYR18558.1]
  ACS83F_08540 [XYR17387.1]
GT28
  ACS83F_27590 (MurG) [XYR14139.1]
GT30
  ACS83F_15630 (WaaA) [XYR18676.1]
GT35
  ACS83F_31450 [XYR14857.1]
GT41
  ACS83F_14875 [XYR18535.1]
GT51
  ACS83F_08145 [XYR17323.1]
  ACS83F_07300 (PbpC) [XYR17173.1]
  ACS83F_20365 [XYR12796.1]
  ACS83F_34250 (MtgA) [XYR15381.1]
  ACS83F_35580 [XYR15619.1]
  ACS83F_18390 [XYR12430.1]
GT83
  ACS83F_18860 [XYR12518.1]
  ACS83F_18865 [XYR12519.1]
  ACS83F_18875 [XYR12521.1]
GT84+GH189+GH94
  ACS83F_34345 [XYR15397.1]
GT102
  ACS83F_22100 [XYR13118.1]
GT119
  ACS83F_27595 (FtsW) [XYR14140.1]
GT121
  ACS83F_08675 [XYR17410.1]
  ACS83F_15285 [XYR18614.1]
GTnc
  ACS83F_15305 [XYR18618.1]
  ACS83F_30280 [XYR14645.1]
  ACS83F_15760 [XYR18700.1]
PL33
  ACS83F_04730 [XYR16691.1]
PLnc
  ACS83F_22165 [XYR13123.1]
CE4
  ACS83F_19470 [XYR12634.1]
  ACS83F_11845 (NodB) [XYR17992.1]
  ACS83F_29115 (PuuE) [XYR14430.1]
CE9
  ACS83F_34120 (NagA) [XYR15356.1]
CE11
  ACS83F_27540 (LpxC) [XYR14130.1]
CBM48+GH13
  ACS83F_31475 (GlgX) [XYR14862.1]
  ACS83F_05585 (GlgX) [XYR16851.1]
  ACS83F_04530 (GlgB) [XYR16653.1]
  ACS83F_31455 (GlgB) [XYR14858.1]
  ACS83F_04480 (TreZ) [XYR19194.1]
CBM50
  ACS83F_19215 [XYR12588.1]
  ACS83F_31225 [XYR14817.1]
CBM50+CBM50
  ACS83F_21840 [XYR13071.1]